# Arginine and proline metabolism - Francisella adeliensis
KEGG pathway fad00330
Organism: Francisella adeliensis (Prokaryotes > Bacteria > other Gammaproteobacteria > Francisella)
Genes are placed on KEGG's reference pathway by orthology. The organism may not use every step.
Class: Metabolism > Amino acid metabolism

Proline degradation, proline => glutamate (module M00970, complete in this genome):
Step 1: L-Proline => (S)-1-Pyrroline-5-carboxylate. L-Proline + Quinone <=> (S)-1-Pyrroline-5-carboxylate + Hydroquinone (R01253, EC 1.5.5.2). Catalysed by RHH-type transcriptional regulator, proline utilization regulon repressor / proline dehydrogenase / delta 1-pyrroline-5-carboxylate dehydrogenase: CDH04_05895.
Step 2: (S)-1-Pyrroline-5-carboxylate <=> L-Glutamate 5-semialdehyde. L-Glutamate 5-semialdehyde <=> (S)-1-Pyrroline-5-carboxylate + H2O (R03314). Non-enzymatic.
Step 3: L-Glutamate 5-semialdehyde => L-Glutamate. L-Glutamate 5-semialdehyde + NADP+ + H2O <=> L-Glutamate + NADPH + H+ (R13148, EC 1.2.1.88). Catalysed by RHH-type transcriptional regulator, proline utilization regulon repressor / proline dehydrogenase / delta 1-pyrroline-5-carboxylate dehydrogenase: CDH04_05895.

Proline metabolism (module M00972, partly present):
Step 1: L-Ornithine <=> L-Glutamate 5-semialdehyde. L-Ornithine + 2-Oxoglutarate <=> L-Glutamate 5-semialdehyde + L-Glutamate (R00667, EC 2.6.1.13). Catalysed by ornithine--oxo-acid transaminase: rocD (CDH04_08845).
Step 2: L-Glutamate 5-semialdehyde <=> (S)-1-Pyrroline-5-carboxylate. L-Glutamate 5-semialdehyde <=> (S)-1-Pyrroline-5-carboxylate + H2O (R03314). Non-enzymatic.
Step 3: (S)-1-Pyrroline-5-carboxylate <=> L-Proline. L-Proline + NAD+ <=> (S)-1-Pyrroline-5-carboxylate + NADH + H+ (R01248, EC 1.5.1.2). Catalysed by pyrroline-5-carboxylate reductase: CDH04_08345. Alternatively: L-Proline + NADP+ <=> (S)-1-Pyrroline-5-carboxylate + NADPH + H+ (R01251, EC 1.5.1.2). Catalysed by pyrroline-5-carboxylate reductase: CDH04_08345.
Step 4: L-Proline => (S)-1-Pyrroline-5-carboxylate. Reaction R01253 (CDH04_05895), as in step 1 of module M00970.

Further reactions:
  N4-Acetylaminobutanal => 4-Acetamidobutanoate. N4-Acetylaminobutanal + NAD+ + H2O <=> 4-Acetamidobutanoate + NADH + H+ (R05050, EC 1.2.1.3). Catalysed by aldehyde dehydrogenase (NAD+): CDH04_09380.
  L-Arginine => L-Ornithine. L-Arginine + 2 H2O <=> L-Ornithine + CO2 + 2 Ammonia (R13308, EC 3.5.3.27). Catalysed by arginine dihydrolase: CDH04_05720.
  4-Aminobutyraldehyde => 4-Aminobutanoate. 4-Aminobutyraldehyde + NADP+ + H2O <=> 4-Aminobutanoate + NADPH + H+ (R01986, EC 1.2.1.3). Catalysed by aldehyde dehydrogenase (NAD+): CDH04_09380.
  4-Aminobutyraldehyde => 4-Aminobutanoate. 4-Aminobutyraldehyde + NAD+ + H2O <=> 4-Aminobutanoate + NADH + H+ (R02549, EC 1.2.1.3). Catalysed by aldehyde dehydrogenase (NAD+): CDH04_09380.
  Putrescine => N-Acetylputrescine. Acetyl-CoA + Putrescine <=> CoA + N-Acetylputrescine (R01154, EC 2.3.1.57). Catalysed by diamine N-acetyltransferase: CDH04_04050.
  L-Glutamate 5-semialdehyde => L-Glutamate. L-Glutamate 5-semialdehyde + NAD+ + H2O <=> L-Glutamate + NADH + H+ (R00245, EC 1.2.1.88). Catalysed by RHH-type transcriptional regulator, proline utilization regulon repressor / proline dehydrogenase / delta 1-pyrroline-5-carboxylate dehydrogenase: CDH04_05895.
  (S)-1-Pyrroline-5-carboxylate => L-Glutamate. (S)-1-Pyrroline-5-carboxylate + NAD+ + 2 H2O <=> L-Glutamate + NADH + H+ (R00707, EC 1.2.1.88). Catalysed by RHH-type transcriptional regulator, proline utilization regulon repressor / proline dehydrogenase / delta 1-pyrroline-5-carboxylate dehydrogenase: CDH04_05895.
  L-1-Pyrroline-3-hydroxy-5-carboxylate => Hydroxyproline. Hydroxyproline + NAD+ <=> L-1-Pyrroline-3-hydroxy-5-carboxylate + NADH + H+ (R03291, EC 1.5.1.2). Catalysed by pyrroline-5-carboxylate reductase: CDH04_08345.
  L-1-Pyrroline-3-hydroxy-5-carboxylate => Hydroxyproline. Hydroxyproline + NADP+ <=> L-1-Pyrroline-3-hydroxy-5-carboxylate + NADPH + H+ (R03293, EC 1.5.1.2). Catalysed by pyrroline-5-carboxylate reductase: CDH04_08345.
  L-4-Hydroxyglutamate semialdehyde => L-erythro-4-Hydroxyglutamate. L-erythro-4-Hydroxyglutamate + NADH + H+ <=> L-4-Hydroxyglutamate semialdehyde + NAD+ + H2O (R05051, EC 1.2.1.88). Catalysed by RHH-type transcriptional regulator, proline utilization regulon repressor / proline dehydrogenase / delta 1-pyrroline-5-carboxylate dehydrogenase: CDH04_05895.
  L-erythro-4-Hydroxyglutamate => (4R)-4-Hydroxy-2-oxoglutarate. L-erythro-4-Hydroxyglutamate + 2-Oxoglutarate <=> (4R)-4-Hydroxy-2-oxoglutarate + L-Glutamate (R05052, EC 2.6.1.1). Catalysed by aspartate aminotransferase: CDH04_01415, CDH04_04630, CDH04_09580.
  L-1-Pyrroline-3-hydroxy-5-carboxylate => L-erythro-4-Hydroxyglutamate. L-1-Pyrroline-3-hydroxy-5-carboxylate + NAD+ + 2 H2O <=> L-erythro-4-Hydroxyglutamate + NADH + H+ (R04444, EC 1.2.1.88). Catalysed by RHH-type transcriptional regulator, proline utilization regulon repressor / proline dehydrogenase / delta 1-pyrroline-5-carboxylate dehydrogenase: CDH04_05895.
  L-1-Pyrroline-3-hydroxy-5-carboxylate => L-erythro-4-Hydroxyglutamate. L-1-Pyrroline-3-hydroxy-5-carboxylate + NADP+ + 2 H2O <=> L-erythro-4-Hydroxyglutamate + NADPH + H+ (R04445, EC 1.2.1.88). Catalysed by RHH-type transcriptional regulator, proline utilization regulon repressor / proline dehydrogenase / delta 1-pyrroline-5-carboxylate dehydrogenase: CDH04_05895.
  L-Ornithine <=> L-Proline. L-Ornithine <=> L-Proline + Ammonia (R00671, EC 4.3.1.12). Catalysed by ornithine cyclodeaminase: CDH04_07565.
  Peptide => L-Proline. Peptide + H2O <=> L-Proline + Peptide (R00135, EC 3.4.11.5). Catalysed by proline iminopeptidase: pip (CDH04_08070).

Modules complete in this genome:
  Proline degradation, proline => glutamate (M00970)
